# Pinene, camphor and geraniol degradation - Rhodanobacter denitrificans
KEGG pathway rhd00907
Organism: Rhodanobacter denitrificans (Prokaryotes > Bacteria > other Gammaproteobacteria > Rhodanobacter)
Genes are placed on KEGG's reference pathway by orthology. The organism may not use every step.
Class: Metabolism > Metabolism of terpenoids and polyketides

Reactions
  Geraniol => Geranial. Geraniol + NADP+ <=> Geranial + NADPH + H+ (R03581, EC 1.1.1.183). Catalysed by alcohol/geraniol dehydrogenase (NADP+): R2APBS1_0784.
  3-Hydroxy-3-(4-methylpent-3-en-1-yl)glutaryl-CoA => 7-Methyl-3-oxo-6-octenoyl-CoA. 3-Hydroxy-3-(4-methylpent-3-en-1-yl)glutaryl-CoA <=> 7-Methyl-3-oxo-6-octenoyl-CoA + Acetate (R08090, EC 4.1.3.4). Catalysed by hydroxymethylglutaryl-CoA lyase: R2APBS1_1229.
  7-Methyl-3-oxo-6-octenoyl-CoA => 5-Methylhex-4-enoyl-CoA. 7-Methyl-3-oxo-6-octenoyl-CoA + CoA <=> 5-Methylhex-4-enoyl-CoA + Acetyl-CoA (R08091, EC 2.3.1.16). Catalysed by acetyl-CoA acyltransferase: R2APBS1_1780.
  (2E)-5-Methylhexa-2,4-dienoyl-CoA => 3-Hydroxy-5-methylhex-4-enoyl-CoA. (2E)-5-Methylhexa-2,4-dienoyl-CoA + H2O <=> 3-Hydroxy-5-methylhex-4-enoyl-CoA (R08093, EC 4.2.1.17). Catalysed by 3-hydroxyacyl-CoA dehydrogenase / enoyl-CoA hydratase / 3-hydroxybutyryl-CoA epimerase: R2APBS1_2243.
  3-Hydroxy-5-methylhex-4-enoyl-CoA => 5-Methyl-3-oxo-4-hexenoyl-CoA. 3-Hydroxy-5-methylhex-4-enoyl-CoA + NAD+ <=> 5-Methyl-3-oxo-4-hexenoyl-CoA + NADH + H+ (R08094, EC 1.1.1.35). Catalysed by 3-hydroxyacyl-CoA dehydrogenase / enoyl-CoA hydratase / 3-hydroxybutyryl-CoA epimerase: R2APBS1_2243.
  5-Methyl-3-oxo-4-hexenoyl-CoA => 3-Methylcrotonyl-CoA. 5-Methyl-3-oxo-4-hexenoyl-CoA + CoA <=> 3-Methylcrotonyl-CoA + Acetyl-CoA (R08095, EC 2.3.1.16). Catalysed by acetyl-CoA acyltransferase: R2APBS1_1780.
  cis-2-Methyl-5-isopropylhexa-2,5-dienoyl-CoA => 3-Hydroxy-2,6-dimethyl-5-methylene-heptanoyl-CoA. cis-2-Methyl-5-isopropylhexa-2,5-dienoyl-CoA + H2O <=> 3-Hydroxy-2,6-dimethyl-5-methylene-heptanoyl-CoA (R06411, EC 4.2.1.17). Catalysed by 3-hydroxyacyl-CoA dehydrogenase / enoyl-CoA hydratase / 3-hydroxybutyryl-CoA epimerase: R2APBS1_2243.
  trans-2-Methyl-5-isopropylhexa-2,5-dienoyl-CoA => 3-Hydroxy-2,6-dimethyl-5-methylene-heptanoyl-CoA. trans-2-Methyl-5-isopropylhexa-2,5-dienoyl-CoA + H2O <=> 3-Hydroxy-2,6-dimethyl-5-methylene-heptanoyl-CoA (R06412, EC 4.2.1.17). Catalysed by 3-hydroxyacyl-CoA dehydrogenase / enoyl-CoA hydratase / 3-hydroxybutyryl-CoA epimerase: R2APBS1_2243.
  Nerol => cis-Citral. Nerol + NADP+ <=> cis-Citral + NADPH + H+ (R08083, EC 1.1.1.183). Catalysed by alcohol/geraniol dehydrogenase (NADP+): R2APBS1_0784.
  Links (R)-(+)-Citronellal and Citronellate. (R)-(+)-Citronellal + NAD+ + H2O <=> Citronellate + NADH + H+ (R08087, EC 1.2.1.-). Catalysed by citronellol/citronellal dehydrogenase: R2APBS1_0380.
  Links (S)-(-)-Citronellal and Citronellate. (S)-(-)-Citronellal + NAD+ + H2O <=> Citronellate + NADH + H+ (R08096, EC 1.2.1.-). Catalysed by citronellol/citronellal dehydrogenase: R2APBS1_0380.
  Links beta-Citronellol and (R)-(+)-Citronellal. beta-Citronellol + NAD+ <=> (R)-(+)-Citronellal + NADH + H+ (R10125, EC 1.1.1.-). Catalysed by citronellol/citronellal dehydrogenase: R2APBS1_0380.
  Links (-)-Citronellol and (S)-(-)-Citronellal. (-)-Citronellol + NAD+ <=> (S)-(-)-Citronellal + NADH + H+ (R10126, EC 1.1.1.-). Catalysed by citronellol/citronellal dehydrogenase: R2APBS1_0380.
